Fructose and mannose metabolism - Stenotrophomonas muris
KEGG pathway smud00051
Organism: Stenotrophomonas muris (Prokaryotes > Bacteria > other Gammaproteobacteria > Stenotrophomonas)
The steps and any description are KEGG's general ones. This genome's genes are matched to them by orthology.
Only part of this genome's gene assignments is listed here.
Class: Metabolism > Carbohydrate metabolism

## Reactions
D-Glyceraldehyde 3-phosphate <=> Glycerone phosphate (R01015, EC 5.3.1.1). Catalysed by triosephosphate isomerase (TIM): tpiA (ACUVWM_14555).
